One subsystem of AGORA2 Enterococcus mundtii QU 25, a genome-scale metabolic model of Enterococcus mundtii QU 25, version 2.01: 5 reactions and 4 genes.

reaction | equation | compartment | EC | gene rule | PMID
Acetyl-L,L-diaminopimelate aminotransferase | 2-Oxoglutarate + N6-Acetyl-LL-2,6-diaminoheptanedioate <=> N Acetyl L 2 amino 6 oxopimelate + L-glutamate | cytosol | 2.6.1.- | EMQU_RS02250 | -
N-acetyl-L,L-diaminopimelate deacetylase irreversible | H2O + N6-Acetyl-LL-2,6-diaminoheptanedioate => LL-2,6-Diaminoheptanedioate + Acetate | cytosol | - | EMQU_RS02245 | -
diaminopimelate epimerase | LL-2,6-Diaminoheptanedioate <=> meso-2,6-Diaminoheptanedioate | cytosol | 5.1.1.7 | EMQU_RS02215 | -
diaminopimelate decarboxylase | meso-2,6-Diaminoheptanedioate + H+ => CO2 + L-lysine | cytosol | 4.1.1.20 | EMQU_RS02210 | -
L-2-Amino-6-oxopimelate conversion to 2,3,4,5-Tetrahydrodipicolinate (spontaneous) | L-2-Amino-6-oxopimelate => H2O + H+ + 2,3,4,5-Tetrahydrodipicolinate | cytosol | - | - | -

Subsystem: Lysine metabolism